Organism: Cupriavidus alkaliphilus. Proteins placed by automatic annotation (unreviewed entries).

Sub-pathway: glycine from L-serine
Step 1 of 1: glycine hydroxymethyltransferase (EC 2.1.2.1). Genes: glyA (FHX61_000461, A0A1C3U1F8), glyA (FHX61_001297, A0A7W4V7V9)
  (6R)-5,10-methylene-5,6,7,8-tetrahydrofolate + glycine + H2O = (6S)-5,6,7,8-tetrahydrofolate + L-serine [RHEA:15481]

Pathway: glycine biosynthesis (amino-acid biosynthesis) in Cupriavidus alkaliphilus.
